Organism: Triticum aestivum
Source: MapMan bin assignment (PLAZA 5.0)

Genes assigned to this bin (6):
LOC123041325 LOC123123970 LOC123180736 LOC123115382 LOC123114390 LOC123087547

MapMan bin: Protein homeostasis > ubiquitin-proteasome system > membrane-associated protein degradation > ER-associated protein degradation (ERAD) > substrate extraction > membrane protein retrotranslocase (DFM1)
Identifier: 19.2.4.2.2.2
Parent bin: Protein homeostasis > ubiquitin-proteasome system > membrane-associated protein degradation > ER-associated protein degradation (ERAD) > substrate extraction
